Organism: Elaeis guineensis
Source: MapMan bin assignment (PLAZA 5.0)

Genes assigned to this bin (2):
- p5.00_sc00165_p0003
- p5.00_sc00029_p0012

MapMan bin: Multi-process regulation > Rop-GTPase regulatory system > RopGEF guanine nucleotide exchange factor activities > exchange factor (SWAP70)
Identifier: 27.4.3.3
Parent bin: Multi-process regulation > Rop-GTPase regulatory system > RopGEF guanine nucleotide exchange factor activities
